Organism: Actinomadura craniellae. Proteins placed by automatic annotation (unreviewed entries).

Sub-pathway: sirohydrochlorin from precorrin-2
Step 1 of 1: precorrin-2 dehydrogenase (EC 1.3.1.76). Genes: cobA (DPM19_28015, A0A365GYD3)
  precorrin-2 + NAD(+) = sirohydrochlorin + NADH + 2 H(+) [RHEA:15613]

Pathway: siroheme biosynthesis (porphyrin-containing compound metabolism) in Actinomadura craniellae.
